Organism: Tropicimonas isoalkanivorans. Proteins placed by automatic annotation (unreviewed entries).

Sub-pathway: 5-aminolevulinate from glycine
Step 1 of 1: 5-aminolevulinate synthase (EC 2.3.1.37). Genes: SAMN04488094_101621 (A0A1I1E921)
  succinyl-CoA + glycine + H(+) = 5-aminolevulinate + CO2 + CoA [RHEA:12921]

Sub-pathway: coproporphyrinogen-III from 5-aminolevulinate
Step 1 of 4: porphobilinogen synthase (EC 4.2.1.24). Genes: SAMN04488094_101674 (A0A1I1E895)
  2 5-aminolevulinate = porphobilinogen + 2 H2O + H(+) [RHEA:24064]
Step 2 of 4: hydroxymethylbilane synthase (EC 2.5.1.61). Genes: hemC (SAMN04488094_13110, A0A1I1RBD0)
  4 porphobilinogen + H2O = hydroxymethylbilane + 4 NH4(+) [RHEA:13185]
Step 4 of 4: uroporphyrinogen decarboxylase (EC 4.1.1.37). Genes: hemE (SAMN04488094_13111, A0A1I1RM41)
  uroporphyrinogen III + 4 H(+) = coproporphyrinogen III + 4 CO2 [RHEA:19865]

Sub-pathway: protoporphyrin-IX from protoporphyrinogen-IX
Step 1 of 1. Genes: SAMN04488094_109175 (A0A1I1M836)
  protoporphyrinogen IX + 3 A = protoporphyrin IX + 3 AH2 [RHEA:62000]

Pathway: protoporphyrin-IX biosynthesis (porphyrin-containing compound metabolism) in Tropicimonas isoalkanivorans.
